Organism: Citrus sinensis
Source: SweetorangeCyc enzyme list, placed on PMN pathways by enzyme name (computationally predicted pathway/genome database)

Reactions in order:
1. UDP-α-D-glucose + H2O + 2 NAD+ => UDP-α-D-glucuronate + 2 NADH + 3 H+ (EC 1.1.1.22)
   enzyme: UDP-glucose 6-dehydrogenase, encoded by ORANGE1.1G011654M.G, ORANGE1.1G011641M.G, ORANGE1.1G011650M.G, ORANGE1.1G016933M.G

Genes (4): ORANGE1.1G011654M.G, ORANGE1.1G011641M.G, ORANGE1.1G011650M.G, ORANGE1.1G016933M.G

This is the pathway UDP-α-D-glucuronate biosynthesis (from UDP-glucose)

Identifier: PWY-7346
Synonyms: UDP-α-D-glucuronate biosynthesis; UDP-glucuronic acid biosynthesis (from UDP-glucose); UDP-GlcA biosynthesis
Pathway class: UDP-sugar Biosynthesis
Part of: UDP-α-D-xylose biosynthesis
Linked pathways: UDP-α-D-glucose -> UDP-α-D-glucose biosynthesis I
Evidence in the reference record: experimental

Summary (from the reference record of this pathway):
General Background UDP-α-D-glucuronate is a common compound found in all kingdoms of life. In some Gram-negative bacteria it is a precursor for synthesis of the O-antigen, a component of the outer membrane lipopolysaccharides (see superpathway of UDP-glucose-derived O-antigen building blocks biosynthesis), or of cell wall components such as colanic acid (see colanic acid building blocks biosynthesis). In some Gram-positive bacteria it is involved in the synthesis of the capsular polysaccharide [PMID 7929009]. In plants a large amount of the cell-wall biomass is derived from UDP-α-D-glucuronate through the complex interconversion of nucleotide sugars (for review see [PMID 15134748]). UDP-α-D-glucuronate is converted to a number of other sugars including UDP-α-D-galacturonate, UDP-α-D-xylose and UDP-β-L-arabinopyranose (see UDP-sugars interconversion), which form diverse plant cell wall hemicellulose polymers. In animals UDP-α-D-glucuronate is an intermediate in the synthesis of L-ascorbate by certain organsisms (see L-ascorbate biosynthesis IV and L-ascorbate biosynthesis V). The other anomeric form, β-D-glucuronate, is found in glycosaminoglycan side chains of proteoglycan core proteins and polymers, such as hyaluronan and chondroitin sulfate. It is also the substrate for liver glucuronosyltransferases that glucuronidate xenobiotics and some endogenous compounds in an important pathway for the metabolism of toxins and drugs. The resulting glucuronides are rapidly excreted through the biliary tract or kidneys (in [PMID 9737970]). About This Pathway The most common route for formation of UDP-α-D-glucuronate is by the hydroxylation of UDP-α-D-glucose, catalyzed by EC 1.1.1.22, UDP-glucose 6-dehydrogenase. A second route has been observed in plants, starting with the polyol myo-inositol (see UDP-α-D-glucuronate biosynthesis (from myo-inositol)).
